Organism: Cricetibacter osteomyelitidis. Proteins placed by automatic annotation (unreviewed entries).

Sub-pathway: menaquinol from 1,4-dihydroxy-2-naphthoate
Step 1 of 2: 1,4-dihydroxy-2-naphthoate polyprenyltransferase (EC 2.5.1.74). Genes: menA (EDC44_1227, A0A4R2TEW9)
  an all-trans-polyprenyl diphosphate + 1,4-dihydroxy-2-naphthoate + H(+) = a 2-demethylmenaquinol + CO2 + diphosphate [RHEA:26478]

Not placed at a step:
Member: o-succinylbenzoate synthase (EC 4.2.1.113). Genes: menC (EDC44_13819, A0A4R2T2E1)
  (1R,6R)-6-hydroxy-2-succinyl-cyclohexa-2,4-diene-1-carboxylate = 2-succinylbenzoate + H2O [RHEA:10196]
Member: isochorismate synthase (EC 5.4.4.2). Genes: menF (EDC44_11646, A0A4R2T1K1)
  chorismate = isochorismate [RHEA:18985]
Member: 2-succinyl-5-enolpyruvyl-6-hydroxy-3-cyclohexene-1-carboxylic-acid synthase (EC 2.2.1.9). Genes: menD (EDC44_11647, A0A4R2SYU6)
  isochorismate + 2-oxoglutarate + H(+) = 5-enolpyruvoyl-6-hydroxy-2-succinyl-cyclohex-3-ene-1-carboxylate + CO2 [RHEA:25593]
Member: 2-succinyl-6-hydroxy-2,4-cyclohexadiene-1-carboxylate synthase (EC 4.2.99.20). Genes: menH (EDC44_102128, A0A4R2T8X9)
  5-enolpyruvoyl-6-hydroxy-2-succinyl-cyclohex-3-ene-1-carboxylate = (1R,6R)-6-hydroxy-2-succinyl-cyclohexa-2,4-diene-1-carboxylate + pyruvate [RHEA:25597]
Member: 1,4-dihydroxy-2-naphthoyl-CoA synthase (EC 4.1.3.36). Genes: menB (EDC44_13817, A0A4R2SS49)
  2-succinylbenzoyl-CoA + H(+) = 1,4-dihydroxy-2-naphthoyl-CoA + H2O [RHEA:26562]

Pathway: menaquinone biosynthesis (quinol/quinone metabolism) in Cricetibacter osteomyelitidis.
